Pathway: Integrated stress response (ISR) signaling pathway - Candidatus Sulfuricurvum sp. RIFRC-1
KEGG pathway sulr04156
Organism: Candidatus Sulfuricurvum sp. RIFRC-1 (Prokaryotes > Bacteria > Campylobacterota > Sulfuricurvum)
Genes are placed on KEGG's reference pathway by orthology. The organism may not use every step.
Class: Cellular Processes > Cell growth and death

[Genes]
  B649_04610: hypothetical protein [K04079]
  B649_t11842: tRNA-Met [K14230]
  B649_t11856: tRNA-Met [K14230]
  B649_t11858: tRNA-Met [K14230]
  B649_t11874: tRNA-Met [K14230]
  B649_01735: hypothetical protein [K04043]
  B649_09760: hypothetical protein [K04077; EC 5.6.1.7]
